# LOC104807643 targets

Organism: Tarenaya hassleriana
Source: PlantRegMap
Method: promoter scan with the factor's binding motif, no further support

Genes with the motif in their promoter (173):
LOC104798624, LOC104798715, LOC104798725, LOC104798834, LOC104798847, LOC104798981, LOC104799238, LOC104799644, LOC104799850, LOC104800001, LOC104800048, LOC104800122, LOC104800268, LOC104800273, LOC104800287, LOC104800395, LOC104800462, LOC104800606, LOC104800671, LOC104800959, LOC104801434, LOC104802098, LOC104802108, LOC104802234, LOC104802432,
LOC104802734, LOC104802735, LOC104802776, LOC104802784, LOC104803089, LOC104803167, LOC104803604, LOC104803712, LOC104803926, LOC104804212, LOC104804526, LOC104804546, LOC104804551, LOC104804599, LOC104804695, LOC104804865, LOC104805042, LOC104805185, LOC104805318, LOC104805320, LOC104805386, LOC104805606, LOC104805666, LOC104806217, LOC104806273,
LOC104806508, LOC104806585, LOC104806710, LOC104806775, LOC104807132, LOC104807306, LOC104807567, LOC104807718, LOC104807992, LOC104808000, LOC104808232, LOC104808531, LOC104808549, LOC104808672, LOC104809126, LOC104809132, LOC104809256, LOC104809702, LOC104809705, LOC104809725, LOC104810011, LOC104810075, LOC104810182, LOC104810216, LOC104810460,
LOC104810697, LOC104811016, LOC104811070, LOC104811102, LOC104811539, LOC104811551, LOC104811553, LOC104812027, LOC104812395, LOC104812830, LOC104813141, LOC104813142, LOC104813143, LOC104813370, LOC104813619, LOC104813663, LOC104813738, LOC104813740, LOC104813741, LOC104814089, LOC104814103, LOC104814339, LOC104814341, LOC104814373, LOC104814522,
LOC104814523, LOC104814647, LOC104814904, LOC104815002, LOC104815111, LOC104815221, LOC104815230, LOC104815258, LOC104815509, LOC104815792, LOC104815885, LOC104816269, LOC104816289, LOC104816621, LOC104816668, LOC104816904, LOC104816907, LOC104817058, LOC104817160, LOC104817344, LOC104817601, LOC104817608, LOC104817629, LOC104817981, LOC104817982,
LOC104818414, LOC104818660, LOC104818677, LOC104819123, LOC104819561, LOC104819636, LOC104819769, LOC104819919, LOC104820087, LOC104820130, LOC104820173, LOC104820176, LOC104820193, LOC104820502, LOC104820819, LOC104821351, LOC104821428, LOC104821756, LOC104821872, LOC104821903, LOC104821943, LOC104822290, LOC104822459, LOC104822882, LOC104822993,
LOC104823869, LOC104823912, LOC104823993, LOC104824010, LOC104824580, LOC104824608, LOC104825078, LOC104825368, LOC104825540, LOC104825574, LOC104826028, LOC104826435, LOC104826441, LOC104826554, LOC104826590, LOC104827094, LOC104827130, LOC104827241, LOC104827454, LOC104827723, TRNAA-AGC, TRNAG-UCC, TRNAV-AAC

Product: homeobox-leucine zipper protein HAT22
